Phenylalanine, tyrosine and tryptophan biosynthesis in Aeromonas bestiarum
Subsystem of Aeromonas_bestiarum_S9_bc9__testmultiplegenomes_RAST_fbamodel_SEED_model (TheMEMOLab/SalmonMicrobialGenomeAtlas_SMGA), a genome-scale metabolic model of Aeromonas bestiarum. It holds 19 reactions and 18 genes.
The model file names no subsystems; reactions are grouped by the subsystem or pathway that their identifiers have in BiGG, VMH, KEGG or MetaCyc, so a group may be only a fragment of its pathway.

1. ATP:shikimate 3-phosphotransferase (rxn01739_c0), EC 2.7.1.71
   ATP + Shikimate → ADP + H+ + 3-phosphoshikimate  (cytosol_0)
   Genes: Aeromonas_bestiarum_S9_bc9__testmultiplegenomes.RAST.CDS.291

2. Phosphoenolpyruvate 3 phosphoshikimate 5 O 1 carboxyvinyl transferase (rxn02476_c0), EC 2.5.1.19
   Phosphoenolpyruvate + 3-phosphoshikimate ⇌ Phosphate + 5-O--1-Carboxyvinyl-3-phosphoshikimate  (cytosol_0)
   Genes: Aeromonas_bestiarum_S9_bc9__testmultiplegenomes.RAST.CDS.1880 or Aeromonas_bestiarum_S9_bc9__testmultiplegenomes.RAST.CDS.1605

3. 5 O 1 Carboxyvinyl 3 phosphoshikimate phosphate lyase chorismate forming (rxn01255_c0), EC 4.2.3.5
   5-O--1-Carboxyvinyl-3-phosphoshikimate → Phosphate + Chorismate  (cytosol_0)
   Genes: Aeromonas_bestiarum_S9_bc9__testmultiplegenomes.RAST.CDS.1264

4. Chorismate pyruvate-lyase (amino-accepting) (rxn00727_c0), EC 4.1.3.27
   L-Glutamine + Chorismate → Pyruvate + L-Glutamate + H+ + Anthranilate  (cytosol_0)
   Genes: Aeromonas_bestiarum_S9_bc9__testmultiplegenomes.RAST.CDS.561 and Aeromonas_bestiarum_S9_bc9__testmultiplegenomes.RAST.CDS.560

5. N 5 Phospho D ribosylanthranilate pyrophosphate phosphoribosyl transferase (rxn00791_c0), EC 2.4.2.18
   Anthranilate + PRPP → PPi + H+ + N-5-phosphoribosyl-anthranilate  (cytosol_0)
   Genes: Aeromonas_bestiarum_S9_bc9__testmultiplegenomes.RAST.CDS.559

6. N-(5-Phospho-beta-D-ribosyl)anthranilate ketol-isomerase (rxn02508_c0), EC 5.3.1.24
   N-5-phosphoribosyl-anthranilate ⇌ 1-(2-carboxyphenylamino)-1-deoxyribulose 5-phosphate  (cytosol_0)
   Genes: Aeromonas_bestiarum_S9_bc9__testmultiplegenomes.RAST.CDS.558

7. 1 2 Carboxyphenylamino 1 deoxy D ribulose 5 phosphate carboxy lyasecyclizing (rxn02507_c0), EC 4.1.1.48
   H+ + 1-(2-carboxyphenylamino)-1-deoxyribulose 5-phosphate → H2O + CO2 + Indoleglycerol phosphate  (cytosol_0)
   Genes: Aeromonas_bestiarum_S9_bc9__testmultiplegenomes.RAST.CDS.558

8. 1S 2R 1 C indol 3 ylglycerol 3 phosphate D glyceraldehyde 3 phosphate lyase (rxn01682_c0), EC 4.1.2.8, 4.2.1.20
   Indoleglycerol phosphate ⇌ Glyceraldehyde3-phosphate + indol  (cytosol_0)
   Genes: Aeromonas_bestiarum_S9_bc9__testmultiplegenomes.RAST.CDS.557 and Aeromonas_bestiarum_S9_bc9__testmultiplegenomes.RAST.CDS.556

9. L serine hydro lyase adding indole L tryptophan forming (rxn00474_c0), EC 4.2.1.122, 4.2.1.20
   L-Serine + indol → H2O + L-Tryptophan  (cytosol_0)
   Genes: Aeromonas_bestiarum_S9_bc9__testmultiplegenomes.RAST.CDS.557 and Aeromonas_bestiarum_S9_bc9__testmultiplegenomes.RAST.CDS.556

10. Chorismate pyruvatemutase (rxn01256_c0), EC 5.4.99.5
   Chorismate → Prephenate  (cytosol_0)
   Genes: (Aeromonas_bestiarum_S9_bc9__testmultiplegenomes.RAST.CDS.1880 or Aeromonas_bestiarum_S9_bc9__testmultiplegenomes.RAST.CDS.2545) or Aeromonas_bestiarum_S9_bc9__testmultiplegenomes.RAST.CDS.2545

11. Prephenate:NAD+ oxidoreductase(decarboxylating) (rxn01268_c0), EC 1.3.1.12
   NAD + Prephenate → NADH + CO2 + p-hydroxyphenylpyruvate  (cytosol_0)
   Genes: Aeromonas_bestiarum_S9_bc9__testmultiplegenomes.RAST.CDS.1880 or Aeromonas_bestiarum_S9_bc9__testmultiplegenomes.RAST.CDS.1605

12. Prephenate:NADP+ oxidoreductase(decarboxylating) (rxn01269_c0), EC 1.3.1.13
   NADP + Prephenate → NADPH + CO2 + p-hydroxyphenylpyruvate  (cytosol_0)
   Genes: Aeromonas_bestiarum_S9_bc9__testmultiplegenomes.RAST.CDS.1880

13. prephenate hydro lyase decarboxylating phenylpyruvate forming (rxn01000_c0), EC 4.2.1.51, 4.2.1.91
   H+ + Prephenate → H2O + CO2 + Phenylpyruvate  (cytosol_0)
   Genes: (Aeromonas_bestiarum_S9_bc9__testmultiplegenomes.RAST.CDS.2545 or Aeromonas_bestiarum_S9_bc9__testmultiplegenomes.RAST.CDS.1880) or Aeromonas_bestiarum_S9_bc9__testmultiplegenomes.RAST.CDS.2545

14. chorismate pyruvate lyase amino accepting anthranilate forming (rxn00726_c0), EC 4.1.3.27
   NH3 + Chorismate → H2O + Pyruvate + H+ + Anthranilate  (cytosol_0)
   Genes: Aeromonas_bestiarum_S9_bc9__testmultiplegenomes.RAST.CDS.560 and Aeromonas_bestiarum_S9_bc9__testmultiplegenomes.RAST.CDS.561

15. Shikimate NADP plus 3 oxidoreductase (rxn01740_c0), EC 1.1.1.25, 1.1.1.282
   NADP + Shikimate ⇌ NADPH + H+ + 3-Dehydroshikimate  (cytosol_0)
   Genes: Aeromonas_bestiarum_S9_bc9__testmultiplegenomes.RAST.CDS.3439

16. Phosphoenolpyruvate D erythrose 4 phosphate C 1 carboxyvinyltransferase phosphate hydrolysing 2 carboxy 2 oxoethyl forming (rxn01332_c0), EC 2.5.1.54, 4.1.2.15
   H2O + Phosphoenolpyruvate + D-Erythrose4-phosphate → Phosphate + DAHP  (cytosol_0)
   Genes: Aeromonas_bestiarum_S9_bc9__testmultiplegenomes.RAST.CDS.1604 or Aeromonas_bestiarum_S9_bc9__testmultiplegenomes.RAST.CDS.805 or Aeromonas_bestiarum_S9_bc9__testmultiplegenomes.RAST.CDS.1881 or Aeromonas_bestiarum_S9_bc9__testmultiplegenomes.RAST.CDS.488

17. 2 Dehydro 3 deoxy D arabino heptonate 7 phosphate phosphate lyase cyclyzing (rxn02212_c0), EC 4.2.3.4
   DAHP → Phosphate + 5-Dehydroquinate  (cytosol_0)
   Genes: Aeromonas_bestiarum_S9_bc9__testmultiplegenomes.RAST.CDS.292

18. 3-Dehydroquinate hydro-lyase (rxn02213_c0), EC 4.2.1.10
   5-Dehydroquinate → H2O + 3-Dehydroshikimate  (cytosol_0)
   Genes: Aeromonas_bestiarum_S9_bc9__testmultiplegenomes.RAST.CDS.139

19. L-arogenate:NAD+ oxidoreductase (rxn00525_c0), EC 1.3.1.43, 1.3.1.79
   NAD + Pretyrosine → NADH + CO2 + L-Tyrosine  (cytosol_0)
   Genes: Aeromonas_bestiarum_S9_bc9__testmultiplegenomes.RAST.CDS.1880

Genes: Aeromonas_bestiarum_S9_bc9__testmultiplegenomes.RAST.CDS.557, Aeromonas_bestiarum_S9_bc9__testmultiplegenomes.RAST.CDS.556, Aeromonas_bestiarum_S9_bc9__testmultiplegenomes.RAST.CDS.291, Aeromonas_bestiarum_S9_bc9__testmultiplegenomes.RAST.CDS.1880, Aeromonas_bestiarum_S9_bc9__testmultiplegenomes.RAST.CDS.1605, Aeromonas_bestiarum_S9_bc9__testmultiplegenomes.RAST.CDS.292, Aeromonas_bestiarum_S9_bc9__testmultiplegenomes.RAST.CDS.561, Aeromonas_bestiarum_S9_bc9__testmultiplegenomes.RAST.CDS.560, Aeromonas_bestiarum_S9_bc9__testmultiplegenomes.RAST.CDS.2545, Aeromonas_bestiarum_S9_bc9__testmultiplegenomes.RAST.CDS.3439, Aeromonas_bestiarum_S9_bc9__testmultiplegenomes.RAST.CDS.1264, Aeromonas_bestiarum_S9_bc9__testmultiplegenomes.RAST.CDS.558, Aeromonas_bestiarum_S9_bc9__testmultiplegenomes.RAST.CDS.559, Aeromonas_bestiarum_S9_bc9__testmultiplegenomes.RAST.CDS.139, Aeromonas_bestiarum_S9_bc9__testmultiplegenomes.RAST.CDS.1604, Aeromonas_bestiarum_S9_bc9__testmultiplegenomes.RAST.CDS.805, Aeromonas_bestiarum_S9_bc9__testmultiplegenomes.RAST.CDS.1881, Aeromonas_bestiarum_S9_bc9__testmultiplegenomes.RAST.CDS.488